# Phytohormone action > strigolactone > perception and signal transduction > receptor protein (D14)

Organism: Oryza sativa Japonica Group
Source: MapMan bin assignment (MapMan store resource 541)

Genes assigned to this bin (1):
- LOC4331983 (strigolactone esterase D14-like)

Identifier: 11.9.2.1
Parent bin: Phytohormone action > strigolactone > perception and signal transduction
